D-alanine biosynthesis in Enterococcus saccharolyticus subsp. saccharolyticus ATCC 43076

Class: Amino-acid biosynthesis. Proteins placed by automatic annotation (unreviewed entries).

Sub-pathway: D-alanine from L-alanine
Step 1 of 1: alanine racemase (EC 5.1.1.1). Genes: OMQ_00209 (S0NUZ4)
  L-alanine = D-alanine [RHEA:20249]
